Phenylacetate degradation in Rossellomorea marisflavi

Class: Aromatic compound metabolism. Proteins placed by automatic annotation (unreviewed entries).

Member: phenylacetate--CoA ligase (EC 6.2.1.30). Genes: AF331_14885 (A0A0M0G5X3)
  2-phenylacetate + ATP + CoA = phenylacetyl-CoA + AMP + diphosphate [RHEA:20956]
